Organism: Nitrobacter hamburgensis X14. Proteins placed by automatic annotation (unreviewed entries).

Sub-pathway: L-proline from L-glutamate 5-semialdehyde
Step 1 of 1: pyrroline-5-carboxylate reductase (EC 1.5.1.2). Genes: proC (Nham_3106, Q1QIV4)
  L-proline + NAD(+) = (S)-1-pyrroline-5-carboxylate + NADH + 2 H(+) [RHEA:14105]
  L-proline + NADP(+) = (S)-1-pyrroline-5-carboxylate + NADPH + 2 H(+) [RHEA:14109]

Not placed at a step:
Other members. Genes: Nham_3111 (Q1QIU9)

Pathway: L-proline biosynthesis (amino-acid biosynthesis) in Nitrobacter hamburgensis X14.
